A KEGG organism pathway
Organism: Oreochromis niloticus (Nile tilapia) (Eukaryotes > Animals > Fishes > other Teleostei)
The steps and any description are KEGG's general ones. This genome's genes are matched to them by orthology.

Interactions and regulation (reference wiring, genes placed by orthology)
* Key: -> activation, -| inhibition, => induced expression, =| repressed expression, --- binding, -+- dissociation, ..> indirect effect, -/- lost interaction, ... state change.
* tlr2 group (tlr2, tlr18, 102076284 [TLR2], 102077009 [TLR2], 109202487 [TLR2]) -> rac1a group (rac1a, 100696401 [RAC1], 100696834 [RAC1], 100697553 [RAC1], 106096418 [RAC1]); the complex of myd88 + tollip + tirap
* rac1a group -> pik3cb group (pik3cb, pik3ca, pik3cd, pik3r3b, pik3r1, pik3r2, 100706609 [PIK3CA_B_D], zgc:158659, 100708273 [PIK3R1_2_3], 100709733 [PIK3R1_2_3], 100710015 [PIK3R1_2_3])
* pik3cb group -> akt3a group (akt3a, akt3b, akt1, akt2, 100702193 [AKT]) (indirect effect)
* akt3a group -> nfkb1/rela (indirect effect)
* nfkb1/rela => tnfb/tnfa/102081105 [TNF]; 100693282 [IL1B]/100707066 [IL1B]/100707443 [IL1B]; 102077017 [IL6]; il12a group (il12a, il12b2, il12bb, il12ba, 100693748 [IL12A]); il-8 group (il-8, 102082882 [IL8], 102083139 [IL8], 102083221 [IL8], 106098416 [IL8], 109201292 [IL8], 109202588 [IL8]); 100704742 [CCL3]/109194396 [CCL3]/109202766 [CCL3]; 100691242 [CCL4] group (100691242 [CCL4], 100710115 [CCL4], 100710378 [CCL4], 109202762 [CCL4])
* 102076024 [TLR6] --- tlr2 group
* myd88 -> fadd; the complex of irak1 + irak4
* fadd -> casp20 group (casp20, casp10, 100702139 [CASP8], 102079913 [CASP8])
* the complex of irak1 + irak4 -> traf6
* traf6 -> map3k7/100699877 [MAP3K7]; irf5
* map3k7/100699877 [MAP3K7] -> ikbkb; map2k6/100697168 [MAP2K6]; map2k4a/map2k4b/map2k7 (phosphorylation)
* ikbkb phosphorylates nfkbiab/100691708 [NFKBIA]
* nfkbiab/100691708 [NFKBIA] -| nfkb1/rela
* map2k4a/map2k4b/map2k7 phosphorylates mapk9 group (mapk9, mapk8b, mapk8a, mapk10)
* mapk9 group phosphorylates fosab group (fosab, fosaa, jun, june, 100709467 [FOS], 100705884 [JUN])
* fosab group => tnfb/tnfa/102081105 [TNF]; 100693282 [IL1B]/100707066 [IL1B]/100707443 [IL1B]; 102077017 [IL6]; il12a group; il-8 group; 100704742 [CCL3]/109194396 [CCL3]/109202766 [CCL3]; 100691242 [CCL4] group
* map2k6/100697168 [MAP2K6] phosphorylates mapk14b group (mapk14b, mapk14a, mapk11, mapk12b, mapk12a, mapk13, zgc:171775)
* mapk14b group -> fosab group
* irf5 => tnfb/tnfa/102081105 [TNF]; 100693282 [IL1B]/100707066 [IL1B]/100707443 [IL1B]; 102077017 [IL6]; il12a group; il-8 group; 100704742 [CCL3]/109194396 [CCL3]/109202766 [CCL3]; ifnphi1 group (ifnphi1, 100690759 [IFNA], 100691025 [IFNA], 100691290 [IFNA], 100691561 [IFNA], 100696424 [IFNA], 100704886 [IFNA], 100706412 [IFNA], 109203135 [IFNA], 109203155 [IFNA], 109203208 [IFNA], 109203209 [IFNA], 109203210 [IFNA], 109203266 [IFNA], 109203267 [IFNA], 112841720 [IFNA], 112847709 [IFNA], 112847710 [IFNA])
* irf5 is linked to 100691242 [CCL4] group (relation type not given)
* the complex of myd88 + tirap -> traf6
* tab1 --- tab2; map3k7/100699877 [MAP3K7]
* the complex of ikbkb + 100692869 [IKBKA]/100698148 [IKBKA] + ikbkg -> nfkb1
* tlr5/100702807 [TLR5] -> myd88
* ripk1l -| traf6
* map3k8 -| nfkb1
* map3k8 phosphorylates map2k1/map2k2b/map2k2a
* map2k1/map2k2b/map2k2a phosphorylates mapk3/mapk1
* mapk3/mapk1 -> fosab group
* tlr3 -> ticam1
* ticam1 -> traf3; the complex of traf6 + ripk1l
* the complex of traf6 + ripk1l -> map3k7/100699877 [MAP3K7]
* traf3 -> the complex of tbk1 + ikbke
* the complex of tbk1 + ikbke -> irf7; irf3 (phosphorylation)
* irf7 => ifnphi1 group
* irf3 => 100698610 [CXCL10] group (100698610 [CXCL10], 100700523 [CXCL10], 100700788 [CXCL10], 109204854 [CXCL10]); 100702249 [CXCL9]
* tlr9/tlr7 --- myd88
* myd88 -> irak1
* irak4 --- traf6
* irak4 -> irak1 (phosphorylation)
* irak1 -> irf7 (phosphorylation)
* traf6 -> irf7 (phosphorylation)
* 100692869 [IKBKA]/100698148 [IKBKA] phosphorylates irf7
* ifnphi1 group -> 100692065 [IFNAR2]/102078673 [IFNAR2]
* 100692065 [IFNAR2]/102078673 [IFNAR2] -> jak1; tyk2
* tyk2 -> the complex of irf9 + stat2 + stat1a/100709564 [STAT1]
* the complex of irf9 + stat2 + stat1a/100709564 [STAT1] => 100698610 [CXCL10] group
* jak1 -> the complex of irf9 + stat2 + stat1a/100709564 [STAT1]
* stat1a/100709564 [STAT1] => 100702249 [CXCL9]

Genes
* pik3cb (100691322): phosphatidylinositol 4,5-bisphosphate 3-kinase catalytic subunit beta isoform [K00922; EC 2.7.1.153]
* pik3ca (100704479): phosphatidylinositol 4,5-bisphosphate 3-kinase catalytic subunit alpha isoform [K00922; EC 2.7.1.153]
* pik3cd (100705849): phosphatidylinositol 4,5-bisphosphate 3-kinase catalytic subunit delta isoform [K00922; EC 2.7.1.153]
* 100706609: phosphatidylinositol 4,5-bisphosphate 3-kinase catalytic subunit alpha isoform [K00922; EC 2.7.1.153]
* zgc:158659 (100707861): phosphatidylinositol 4,5-bisphosphate 3-kinase catalytic subunit alpha isoform [K00922; EC 2.7.1.153]
* ctsk (102080361): cathepsin K [K01371; EC 3.4.22.38]
* 109204084: LOW QUALITY PROTEIN: cathepsin K-like [K01371; EC 3.4.22.38]
* fadd (100706963): FAS-associated death domain protein [K02373]
* nfkb1 (100702187): LOW QUALITY PROTEIN: nuclear factor NF-kappa-B p105 subunit [K02580]
* pik3r3b (100690473): phosphoinositide-3-kinase regulatory subunit alpha/beta/delta [K02649]
* pik3r1 (100691647): phosphatidylinositol 3-kinase regulatory subunit alpha isoform X1 [K02649]
* pik3r2 (100693657): phosphoinositide-3-kinase regulatory subunit alpha/beta/delta [K02649]
* 100708273: phosphoinositide-3-kinase regulatory subunit alpha/beta/delta [K02649]
* 100709733: phosphoinositide-3-kinase regulatory subunit alpha/beta/delta [K02649]
* 100710015: phosphoinositide-3-kinase regulatory subunit alpha/beta/delta [K02649]
* ripk1l (100705112): receptor-interacting serine/threonine-protein kinase 1 isoform X1 [K02861; EC 2.7.11.1]
* tnfb (100534578): tumor necrosis factor b (TNF superfamily, member 2) [K03156]
* tnfa (100697746): tumor necrosis factor [K03156]
* 102081105: lymphotoxin-alpha isoform X2 [K03156]
* traf3 (100702578): TNF receptor-associated factor 3 [K03174]
* traf6 (100703551): TNF receptor-associated factor 6 [K03175; EC 2.3.2.27]
* map2k1 (100694033): dual specificity mitogen-activated protein kinase kinase 1 [K04368; EC 2.7.12.2]
* map2k2b (100697571): dual specificity mitogen-activated protein kinase kinase 2 [K04369; EC 2.7.12.2]
* map2k2a (100708547): dual specificity mitogen-activated protein kinase kinase 2 [K04369; EC 2.7.12.2]
* mapk3 (100697722): mitogen-activated protein kinase 1 [K04371; EC 2.7.11.24]
* mapk1 (100701546): mitogen-activated protein kinase 1 [K04371; EC 2.7.11.24]
* fosab (100709203): proto-oncogene protein c-fos [K04379]
* 100709467: proto-oncogene protein c-fos [K04379]
* fosaa (100711598): proto-oncogene protein c-fos [K04379]
* 100696401: ras-related C3 botulinum toxin substrate 1-like [K04392]
* 100696834: ras-related C3 botulinum toxin substrate 1-like [K04392]
* 100697553: ras-related C3 botulinum toxin substrate 1 [K04392]
* rac1a (100708583): ras-related C3 botulinum toxin substrate 1 [K04392]
* 106096418: ras-related C3 botulinum toxin substrate 1-like isoform X3 [K04392]
* 100702139: caspase-8 [K04398; EC 3.4.22.61]
* casp20 (100702676): caspase-8 [K04398; EC 3.4.22.61]
* 102079913: caspase-8 [K04398; EC 3.4.22.61]
* casp10 (109194206): caspase-8-like isoform X1 [K04398; EC 3.4.22.61]
* tab1 (100709656): TGF-beta-activated kinase 1 and MAP3K7-binding protein 1 isoform X3 [K04403]
* tab2 (100700219): TGF-beta-activated kinase 1 and MAP3K7-binding protein 2 isoform X1 [K04404]
* map3k8 (100710682): mitogen-activated protein kinase kinase kinase 8 [K04415; EC 2.7.11.25]
* map3k7 (100689877): mitogen-activated protein kinase kinase kinase 7 isoform X3 [K04427; EC 2.7.11.25]
* 100699877: mitogen-activated protein kinase kinase kinase 7 [K04427; EC 2.7.11.25]
* map2k4a (100707267): dual specificity mitogen-activated protein kinase kinase 4 isoform X2 [K04430; EC 2.7.12.2]
* map2k4b (100711257): dual specificity mitogen-activated protein kinase kinase 4 isoform X4 [K04430; EC 2.7.12.2]
* map2k7 (100705501): dual specificity mitogen-activated protein kinase kinase 7 isoform X3 [K04431; EC 2.7.12.2]
* 100697168: dual specificity mitogen-activated protein kinase kinase 6 [K04433; EC 2.7.12.2]
* map2k6 (100697345): dual specificity mitogen-activated protein kinase kinase 6 isoform X1 [K04433; EC 2.7.12.2]
* mapk9 (100692379): mitogen-activated protein kinase 9 isoform X1 [K04440; EC 2.7.11.24]
* mapk8b (100702235): mitogen-activated protein kinase 8 isoform X1 [K04440; EC 2.7.11.24]
* mapk8a (100704139): mitogen-activated protein kinase 8 isoform X2 [K04440; EC 2.7.11.24]
* mapk10 (100711054): mitogen-activated protein kinase 10 isoform X3 [K04440; EC 2.7.11.24]
* mapk14b (100692416): mitogen-activated protein kinase 14 isoform X1 [K04441; EC 2.7.11.24]
* zgc:171775 (100693447): mitogen-activated protein kinase 14A [K04441; EC 2.7.11.24]
* mapk14a (100699484): mitogen-activated protein kinase 14A isoform X1 [K04441; EC 2.7.11.24]
* mapk11 (100700904): mitogen-activated protein kinase 11 [K04441; EC 2.7.11.24]
* mapk12b (100701183): mitogen-activated protein kinase 12 [K04441; EC 2.7.11.24]
* mapk12a (100702632): mitogen-activated protein kinase 12 [K04441; EC 2.7.11.24]
* mapk13 (100706560): mitogen-activated protein kinase 13 [K04441; EC 2.7.11.24]
* jun (100703685): transcription factor AP-1 [K04448]
* 100705884: transcription factor AP-1 [K04448]
* june (100707786): transcription factor AP-1 [K04448]
* akt3a (100691860): RAC-gamma serine/threonine-protein kinase [K04456; EC 2.7.11.1]
* akt3b (100692017): RAC-gamma serine/threonine-protein kinase [K04456; EC 2.7.11.1]
* 100702193: RAC-beta serine/threonine-protein kinase isoform X1 [K04456; EC 2.7.11.1]
* akt1 (100705233): RAC-alpha serine/threonine-protein kinase [K04456; EC 2.7.11.1]
* akt2 (100707971): RAC-beta serine/threonine-protein kinase [K04456; EC 2.7.11.1]
* 100692869: inhibitor of nuclear factor kappa-B kinase subunit alpha [K04467; EC 2.7.11.10]
* 100698148: inhibitor of nuclear factor kappa-B kinase subunit alpha [K04467; EC 2.7.11.10]
* 100693282: interleukin-1 beta [K04519]
* 100707066: interleukin-1 beta [K04519]
* 100707443: interleukin-1 beta [K04519]
* irf9 (100696509): interferon regulatory factor 9 isoform X1 [K04693]
* myd88 (100700534): myeloid differentiation primary response protein MyD88 [K04729]
* irak1 (100703930): interleukin-1 receptor-associated kinase 1 [K04730; EC 2.7.11.1]
* irak4 (100707440): interleukin-1 receptor-associated kinase 4 isoform X1 [K04733; EC 2.7.11.1]
* nfkbiab (100691089): NF-kappa-B inhibitor alpha [K04734]
* 100691708: NF-kappa-B inhibitor alpha [K04734]
* rela (100707676): transcription factor p65 isoform X1 [K04735]
* 100692065: interferon receptor 2 [K05131]
* 102078673: interferon receptor 2 [K05131]
* bpifcl (100690644): lipopolysaccharide-binding protein [K05399]
* tlr3 (100703629): toll-like receptor 3 [K05401]
* tollip (100711534): toll-interacting protein [K05402]
* tirap (100710220): toll-interleukin 1 receptor (TIR) domain-containing adaptor protein [K05403]
* tlr9 (100696189): toll-like receptor 7 [K05404]
* tlr7 (109194414): toll-like receptor 7 [K05404]
* 102077017: interleukin-6 [K05405]
* 100693748: interleukin-12 subunit alpha [K05406]
* il12a (100701404): interleukin-12 subunit alpha [K05406]
* 100704742: C-C motif chemokine 3 [K05408]
* 109194396: C-C motif chemokine 3 [K05408]
* 109202766: monocyte chemotactic protein 1B [K05408]
* tbk1 (100711888): serine/threonine-protein kinase TBK1 [K05410; EC 2.7.11.10]
* irf3 (100702954): interferon regulatory factor 3 [K05411]
* 100690759: interferon a3 isoform X1 [K05414]
* 100691025: interferon a3-like [K05414]
* 100691290: interferon a3 [K05414]
* 100691561: interferon a3-like [K05414]
* 100696424: interferon a3-like [K05414]
* 100704886: interferon a3-like [K05414]
* 100706412: interferon a3-like [K05414]
* ifnphi1 (102083274): interferon a3 [K05414]
* 109203135: interferon a3-like isoform X1 [K05414]
* 109203155: interferon a3-like isoform X1 [K05414]
* 109203208: interferon a3-like [K05414]
* 109203209: interferon a3-like [K05414]
* 109203210: interferon a3 isoform X1 [K05414]
* 109203266: interferon a3 isoform X1 [K05414]
* 109203267: interferon a3-like isoform X1 [K05414]
* 112841720: interferon a3-like [K05414]
* 112847709: interferon a3-like [K05414]
* 112847710: interferon a3-like [K05414]
* 100702249: C-X-C motif chemokine 10 [K05416]
* il12b2 (100690857): interleukin-12 subunit beta [K05425]
* il12bb (100695399): LOW QUALITY PROTEIN: interleukin-12 subunit beta [K05425]
* il12ba (100706746): interleukin-12 subunit beta [K05425]
* ticam1 (100701239): toll-like receptor adapter molecule 1 [K05842]
* ikbkb (100698072): inhibitor of nuclear factor kappa-B kinase subunit beta [K07209; EC 2.7.11.10]
* ikbkg (100703664): NF-kappa-B essential modulator isoform X1 [K07210]
* ikbke (100695544): inhibitor of nuclear factor kappa-B kinase subunit epsilon [K07211; EC 2.7.11.10]
* irf5 (100705073): interferon regulatory factor 5 [K09446]
* irf7 (100706192): interferon regulatory factor 7 [K09447]
* il-8 (100534479): interleukin-8 precursor [K10030]
* 102082882: permeability factor 2 [K10030]
* 102083139: growth-regulated alpha protein [K10030]
* 102083221: permeability factor 2 isoform X2 [K10030]
* 106098416: interleukin-8 [K10030]
* 109201292: interleukin-8-like [K10030]
* 109202588: growth-regulated protein homolog gamma [K10030]
* tlr2 (100694547): toll-like receptor 2 [K10159]
* tlr18 (100705953): toll-like receptor 2 type-2 [K10159]
* 102076284: LOW QUALITY PROTEIN: toll-like receptor 2 [K10159]
* tlr2 (102076916): toll-like receptor 2 [K10159]
* 102077009: toll-like receptor 2 isoform X1 [K10159]
* 109202487: toll-like receptor 2 [K10159]
* 100702807: toll-like receptor 5 [K10168]
* tlr5 (100711546): toll-like receptor 5 [K10168]
* 102076024: toll-like receptor 6 [K10169]
* jak1 (100690671): tyrosine-protein kinase JAK1 [K11217; EC 2.7.10.2]
* tyk2 (100692332): non-receptor tyrosine-protein kinase TYK2 [K11219; EC 2.7.10.2]
* stat1a (100696359): signal transducer and activator of transcription 1-alpha/beta isoform X1 [K11220]
* 100709564: signal transducer and activator of transcription 1 [K11220]
* stat2 (100701534): signal transducer and activator of transcription 2 [K11221]
* 100698610: C-X-C motif chemokine 10 [K12671]
* 100700523: C-X-C motif chemokine 10 [K12671]
* 100700788: C-X-C motif chemokine 10 [K12671]
* 109204854: C-X-C motif chemokine 10 isoform X1 [K12671]
* 100691242: C-C motif chemokine 17 [K12964]
* 100710115: monocyte chemotactic protein 1B [K12964]
* 100710378: monocyte chemotactic protein 1B [K12964]
* 109202762: C-C motif chemokine 8 [K12964]

Name of this pathway: Toll-like receptor signaling pathway - Oreochromis niloticus (Nile tilapia)
KEGG pathway onl04620
Class: Organismal Systems > Immune system

Specific families of pattern recognition receptors are responsible for detecting microbial pathogens and generating innate immune responses. Toll-like receptors (TLRs) are membrane-bound receptors identified as homologs of Toll in Drosophila. Mammalian TLRs are expressed on innate immune cells, such as macrophages and dendritic cells, and respond to the membrane components of Gram-positive or Gram-negative bacteria. Pathogen recognition by TLRs provokes rapid activation of innate immunity by inducing production of proinflammatory cytokines and upregulation of costimulatory molecules. TLR signaling pathways are separated into two groups: a MyD88-dependent pathway that leads to the production of proinflammatory cytokines with quick activation of NF-{kappa}B and MAPK, and a MyD88-independent pathway associated with the induction of IFN-beta and IFN-inducible genes, and maturation of dendritic cells with slow activation of NF-{kappa}B and MAPK.
